Path2Models BMID000000141967: Pentose phosphate pathway
Organism: Aedes aegypti
20 reactions and 18 genes.
The model assigns no subsystems; reactions are grouped by the KEGG pathway of their KEGG reaction, so a group may be only a fragment of its pathway. Arrows are two-way because the pipeline did not curate directions.

1. D-fructose-1,6-bisphosphate D-glyceraldehyde-3-phosphate-lyase (glycerone-phosphate-forming) (MNXR2184_i), EC 4.1.2.13
   D-fructofuranose 1,6-bisphosphate(4-) <=> D-glyceraldehyde 3-phosphate + glycerone phosphate  (intracellular)
   Genes: AaeL_AAEL005766
   KEGG R01068, R01070

2. 2-deoxy-D-ribose-5-phosphate acetaldehyde-lyase (D-glyceraldehyde-3-phosphate-forming) (MNXR1794_i), EC 4.1.2.4
   D-glyceraldehyde 3-phosphate + acetaldehyde <=> 2-deoxy-D-ribofuranose 5-phosphate(2-)  (intracellular)
   Genes: AaeL_AAEL003246
   KEGG R01066

3. R02750 (MNXR34453_i), EC 2.7.1.15
   H(+) + 2-deoxy-D-ribofuranose 5-phosphate(2-) + ADP <=> ATP + Deoxyribose  (intracellular)
   Genes: AaeL_AAEL002779
   KEGG R02750

4. 2-deoxy-D-ribose 1-phosphate 1,5-phosphomutase (MNXR4396_i), EC 5.4.2.7
   2-deoxy-alpha-D-ribose 1-phosphate(2-) <=> 2-deoxy-D-ribofuranose 5-phosphate(2-)  (intracellular)
   Genes: AaeL_AAEL001480
   KEGG R02749

5. Sedoheptulose-7-phosphate:D-glyceraldehyde-3-phosphate glycolaldehyde transferase (MNXR56324_i), EC 2.2.1.1
   sedoheptulose 7-phosphate(2-) + D-glyceraldehyde 3-phosphate <=> D-xylulose 5-phosphate(2-) + D-ribose 5-phosphate  (intracellular)
   Genes: AaeL_AAEL004434
   KEGG R01641

6. ATP:D-ribose-5-phosphate diphosphotransferase (MNXR55861_i), EC 2.7.6.1
   H(+) + AMP + 5-phosphoribosyl diphosphate <=> ATP + D-ribose 5-phosphate  (intracellular)
   Genes: AaeL_AAEL004178
   KEGG R01049

7. D-Ribose 1,5-phosphomutase (MNXR55844_i), EC 5.4.2.2, 5.4.2.7
   alpha-D-ribose 1-phosphate(2-) <=> D-ribose 5-phosphate  (intracellular)
   Genes: AaeL_AAEL001480 or AaeL_AAEL010037
   KEGG R01057

8. ATP:D-ribose 5-phosphotransferase (MNXR57089_i), EC 2.7.1.15
   H(+) + ADP + D-ribose 5-phosphate <=> ATP + beta-D-ribose  (intracellular)
   Genes: AaeL_AAEL002779
   KEGG R01051

9. D-ribose-5-phosphate aldose-ketose-isomerase (MNXR55894_i), EC 5.3.1.20, 5.3.1.6
   D-ribulose 5-phosphate(2-) <=> D-ribose 5-phosphate  (intracellular)
   Genes: AaeL_AAEL011627
   KEGG R01056

10. D-Ribulose-5-phosphate 3-epimerase (MNXR4653_i), EC 5.1.3.1
   D-xylulose 5-phosphate(2-) <=> D-ribulose 5-phosphate(2-)  (intracellular)
   Genes: AaeL_AAEL010505
   KEGG R01529

11. 6-phospho-D-gluconate:NADP+ 2-oxidoreductase (decarboxylating) (MNXR2793_i), EC 1.1.1.-, 1.1.1.44
   CO(2) + D-ribulose 5-phosphate(2-) + NADPH <=> 6-phosphonatooxy-D-gluconate + NADP(+)  (intracellular)
   Genes: AaeL_AAEL005931
   KEGG R01528

12. 6-Phospho-D-glucono-1,5-lactone lactonohydrolase (MNXR4190_i), EC 3.1.1.31
   H2O + 6-O-phosphono-D-glucono-1,5-lactone <=> H(+) + 6-phosphonatooxy-D-gluconate  (intracellular)
   Genes: AaeL_AAEL014204
   KEGG R02035

13. D-glucose-6-phosphate:NADP+ 1-oxidoreductase (MNXR2456_i), EC 1.1.1.49
   H(+) + 6-O-phosphono-D-glucono-1,5-lactone + NADPH <=> NADP(+) + beta-D-glucose 6-phosphate(2-)  (intracellular)
   Genes: AaeL_AAEL009507
   KEGG R00835, R02736

14. alpha-D-Glucose 6-phosphate ketol-isomerase (MNXR6501_i), EC 5.1.3.15, 5.3.1.9
   alpha-D-glucose 6-phosphate(2-) <=> beta-D-glucose 6-phosphate(2-)  (intracellular)
   Genes: AaeL_AAEL012994 or AaeL_AAEL007315 or AaeL_AAEL015291
   KEGG R02739

15. D-Fructose 6-phosphate:D-glyceraldehyde-3-phosphate glycolaldehyde transferase (MNXR35646_i), EC 2.2.1.1
   D-xylulose 5-phosphate(2-) + D-erythrose 4-phosphate(2-) <=> D-glyceraldehyde 3-phosphate + beta-D-fructofuranose 6-phosphate(2-)  (intracellular)
   Genes: AaeL_AAEL004434
   KEGG R01067, R01830

16. sedoheptulose-7-phosphate:D-glyceraldehyde-3-phosphate glyceronetransferase (MNXR35645_i), EC 2.2.1.2
   D-erythrose 4-phosphate(2-) + beta-D-fructofuranose 6-phosphate(2-) <=> sedoheptulose 7-phosphate(2-) + D-glyceraldehyde 3-phosphate  (intracellular)
   Genes: AaeL_AAEL009389
   KEGG R01827, R08575

17. ATP:D-fructose-6-phosphate 1-phosphotransferase (MNXR39694_i), EC 2.7.1.11
   H(+) + D-fructofuranose 1,6-bisphosphate(4-) + ADP <=> ATP + beta-D-fructofuranose 6-phosphate(2-)  (intracellular)
   Genes: AaeL_AAEL006895 or AaeL_AAEL001158
   KEGG R00756, R04779

18. D-Fructose-1,6-bisphosphate 1-phosphohydrolase (MNXR39683_i), EC 3.1.3.11
   H2O + D-fructofuranose 1,6-bisphosphate(4-) <=> beta-D-fructofuranose 6-phosphate(2-) + phosphate  (intracellular)
   Genes: AaeL_AAEL001158 or AaeL_AAEL006895
   KEGG R00762, R04780

19. alpha-D-Glucose 6-phosphate ketol-isomerase (MNXR35757_i), EC 5.3.1.9
   beta-D-fructofuranose 6-phosphate(2-) <=> alpha-D-glucose 6-phosphate(2-)  (intracellular)
   Genes: AaeL_AAEL012994
   KEGG R02740

20. ADP:D-fructose-6-phosphate 1-phosphotransferase (MNXR39702_i), EC 2.7.1.146
   H(+) + AMP + D-fructofuranose 1,6-bisphosphate(4-) <=> ADP + beta-D-fructofuranose 6-phosphate(2-)  (intracellular)
   Genes: AaeL_AAEL001158 or AaeL_AAEL006895
   KEGG R05805, R09084